Organism: Paenibacillus zeisoli. Proteins placed by automatic annotation (unreviewed entries).

Sub-pathway: S-adenosyl-L-methionine from L-methionine
Step 1 of 1: methionine adenosyltransferase (EC 2.5.1.6). Genes: metK (EJP77_06440, A0A433XGV3)
  L-methionine + ATP + H2O = S-adenosyl-L-methionine + phosphate + diphosphate [RHEA:21080]

Pathway: S-adenosyl-L-methionine biosynthesis (amino-acid biosynthesis) in Paenibacillus zeisoli.
